Gluconeogenesis in Apis mellifera

Class: Carbohydrate biosynthesis. Proteins placed by automatic annotation (unreviewed entries).

Other members. Genes: Tpi (A0ACM8QCU9)
